CTP biosynthesis via salvage pathway in Rostratula benghalensis

Class: Pyrimidine metabolism. Proteins placed by automatic annotation (unreviewed entries).

Sub-pathway: CTP from cytidine
Step 1 of 3: uridine/cytidine kinase (EC 2.7.1.48). Genes: Uck2 (ROSBEN_R00529, A0A7L0D3J2)
  uridine + ATP = UMP + ADP + H(+) [RHEA:16825]
  cytidine + ATP = CMP + ADP + H(+) [RHEA:24674]
Step 1 of 3: uridine/cytidine kinase (EC 2.7.1.48). Genes: Uck1 (ROSBEN_R04759, A0A7L0D5U2), Uckl1 (ROSBEN_R14183, A0A7L0D6L5)
  cytidine + ATP = CMP + ADP + H(+) [RHEA:24674]
  uridine + ATP = UMP + ADP + H(+) [RHEA:16825]
